Phosphatidylglycerol biosynthesis in Metarhizium album ARSEF 1941

Class: Phospholipid metabolism. Proteins placed by automatic annotation (unreviewed entries).

Sub-pathway: phosphatidylglycerol from CDP-diacylglycerol
Step 1 of 2: CDP-diacylglycerol--glycerol-3-phosphate 1-phosphatidyltransferase (EC 2.7.8.5). Genes: MAM_03529 (A0A0B2WZZ6)
  a CDP-1,2-diacyl-sn-glycerol + sn-glycerol 3-phosphate = a 1,2-diacyl-sn-glycero-3-phospho-(1'-sn-glycero-3'-phosphate) + CMP + H(+) [RHEA:12593]
